# C5-Branched dibasic acid metabolism - Candidatus Desulfofervidus auxilii
KEGG pathway daw00660
Organism: Candidatus Desulfofervidus auxilii (Prokaryotes > Bacteria > Thermodesulfobacteriota > Desulfofervidus)
The steps and any description are KEGG's general ones. This genome's genes are matched to them by orthology.
Only part of this genome's gene assignments is listed here.
Class: Metabolism > Carbohydrate metabolism

[Reactions]
(R)-2-Methylmalate <=> 2-Methylmaleate. (R)-2-Methylmalate <=> 2-Methylmaleate + H2O (R03896, EC 4.2.1.35). Catalysed by 3-isopropylmalate/(R)-2-methylmalate dehydratase small subunit: HS1_000338.
2-Methylmaleate <=> D-erythro-3-Methylmalate. 2-Methylmaleate + H2O <=> D-erythro-3-Methylmalate (R03898, EC 4.2.1.35). Catalysed by 3-isopropylmalate/(R)-2-methylmalate dehydratase small subunit: HS1_000338.
Itaconate <=> Itaconyl-CoA. ATP + Itaconate + CoA <=> ADP + Orthophosphate + Itaconyl-CoA (R02404, EC 6.2.1.5). Catalysed by succinyl-CoA synthetase alpha subunit: HS1_001282; succinyl-CoA synthetase beta subunit: HS1_001281.
